Vesicle trafficking > endocytic trafficking > ubiquitylated cargo adaptation > cargo deubiquitination > deubiquitinase (AMSH)
Magnolia biondii, MapMan bin assignment (PLAZA 5.0)

Identifier: 22.4.3.2.1
Parent bin: Vesicle trafficking > endocytic trafficking > ubiquitylated cargo adaptation > cargo deubiquitination

Genes assigned to this bin (8):
MBI19_g18111_MAGBIO, MBI09_g35837_MAGBIO, MBI18_g34963_MAGBIO, MBI16_g05564_MAGBIO, MBI19_g37504_MAGBIO, MBI19_g45472_MAGBIO, MBI19_g18112_MAGBIO, MBI18_g09590_MAGBIO
